D-ribose degradation in Novosphingobium nitrogenifigens DSM 19370

Class: Carbohydrate metabolism. Proteins placed by automatic annotation (unreviewed entries).

Sub-pathway: D-ribose 5-phosphate from beta-D-ribopyranose
Step 2 of 2: ribokinase (EC 2.7.1.15). Genes: rbsK (Y88_1702, F1Z3K0)
  D-ribose + ATP = D-ribose 5-phosphate + ADP + H(+) [RHEA:13697]
